L-tryptophan biosynthesis in Blastopirellula marina DSM 3645

Class: Amino-acid biosynthesis. Proteins placed by automatic annotation (unreviewed entries).

Sub-pathway: L-tryptophan from chorismate
Step 1 of 5: anthranilate synthase (EC 4.1.3.27). Genes: trpE (DSM3645_19053, A3ZT74)
  chorismate + L-glutamine = anthranilate + pyruvate + L-glutamate + H(+) [RHEA:21732]
Step 2 of 5: anthranilate phosphoribosyltransferase (EC 2.4.2.18). Genes: trpD (DSM3645_20677, A3ZQT5)
  N-(5-phospho-beta-D-ribosyl)anthranilate + diphosphate = 5-phospho-alpha-D-ribose 1-diphosphate + anthranilate [RHEA:11768]
Step 3 of 5: phosphoribosylanthranilate isomerase (EC 5.3.1.24). Genes: trpF (DSM3645_07965, A3ZY01)
  N-(5-phospho-beta-D-ribosyl)anthranilate = 1-(2-carboxyphenylamino)-1-deoxy-D-ribulose 5-phosphate [RHEA:21540]
Step 4 of 5: indole-3-glycerol-phosphate synthase (EC 4.1.1.48). Genes: trpC (DSM3645_10972, A3ZST7)
  1-(2-carboxyphenylamino)-1-deoxy-D-ribulose 5-phosphate + H(+) = (1S,2R)-1-C-(indol-3-yl)glycerol 3-phosphate + CO2 + H2O [RHEA:23476]
Step 5 of 5: tryptophan synthase (EC 4.2.1.20). Genes: trpA (DSM3645_15980, A4A2A3), trpB (DSM3645_15985, A4A2A4)
  (1S,2R)-1-C-(indol-3-yl)glycerol 3-phosphate + L-serine = D-glyceraldehyde 3-phosphate + L-tryptophan + H2O [RHEA:10532]
